MapMan bin: Protein biosynthesis > aminoacyl-tRNA synthetase activities > methionine-tRNA ligase
Species: Ananas comosus
Database: MapMan bin assignment (PLAZA 5.0)
Identifier: 17.2.14
Parent bin: Protein biosynthesis > aminoacyl-tRNA synthetase activities

Genes assigned to this bin (4):
Aco012275 Aco012553 LOC109710260 LOC109718413
